Lipopolysaccharide biosynthesis in Rhodobacter maris

Class: Bacterial outer membrane biogenesis. Proteins placed by automatic annotation (unreviewed entries).

Member: 3-deoxy-8-phosphooctulonate synthase (EC 2.5.1.55). Genes: kdsA (SAMN05877831_104169, A0A285SCL2)
  D-arabinose 5-phosphate + phosphoenolpyruvate + H2O = 3-deoxy-alpha-D-manno-2-octulosonate-8-phosphate + phosphate [RHEA:14053]
